Polypeptide chain elongation in Rasiella rasia

Class: Protein biosynthesis. Proteins placed by automatic annotation (unreviewed entries).

Other members. Genes: efp (G5B37_01860, A0A6G6GKY3)
